GDP-L-fucose biosynthesis via de novo pathway in Paraburkholderia tuberum

Class: Nucleotide-sugar biosynthesis. Proteins placed by automatic annotation (unreviewed entries).

Sub-pathway: GDP-L-fucose from GDP-alpha-D-mannose
Step 2 of 2: GDP-L-fucose synthase (EC 1.1.1.271). Genes: fcl (SAMN05445850_4032, A0A1H1J267)
  GDP-beta-L-fucose + NADP(+) = GDP-4-dehydro-alpha-D-rhamnose + NADPH + H(+) [RHEA:18885]
